Organism: Chlamydomonas reinhardtii
Source: MapMan bin assignment (MapMan 3, JGI v5.5)

Subgroup 1 (1):
- CHLRE_06g264350v5 (uncharacterized protein)

MapMan bin: protein > synthesis > ribosomal protein > prokaryotic > non-organellar > 50S subunit;protein > synthesis > ribosomal protein > prokaryotic > unknown organellar > 50S subunit > L13;protein > synthesis > ribosomal protein > prokaryotic > chloroplast
Parent bin: protein > synthesis > ribosomal protein > prokaryotic > non-organellar > 50S subunit;protein > synthesis > ribosomal protein > prokaryotic > unknown organellar > 50S subunit > L13;protein > synthesis > ribosomal protein > prokaryotic
Child terms with annotated genes: protein > synthesis > ribosomal protein > prokaryotic > non-organellar > 50S subunit;protein > synthesis > ribosomal protein > prokaryotic > unknown organellar > 50S subunit > L13;protein > synthesis > ribosomal protein > prokaryotic > chloroplast > 50S subunit (1)
